One subsystem of EMBL GEMs Bacillus ndiopicus, a genome-scale metabolic model of Bacillus ndiopicus: 11 reactions and 12 genes.
The model file names no subsystems; reactions are grouped by the subsystem or pathway that their identifiers have in BiGG, VMH, KEGG or MetaCyc, so a group may be only a fragment of its pathway.

1. 2-dehydro-3-deoxy-phosphogluconate aldolase, EC 4.1.2.55
   2-Dehydro-3-deoxy-D-gluconate 6-phosphate => Glyceraldehyde 3-phosphate + Pyruvate  (cytosol)
   Genes: WP_042470823.1

2. Transaldolase, EC 2.2.1.2
   Glyceraldehyde 3-phosphate + Sedoheptulose 7-phosphate <=> D-Erythrose 4-phosphate + D-Fructose 6-phosphate  (cytosol)
   Genes: WP_042470838.1

3. Sedoheptulose 1,7-bisphosphate D-glyceraldehyde-3-phosphate-lyase, EC 4.1.2.13
   Sedoheptulose 1,7-bisphosphate <=> Dihydroxyacetone phosphate + D-Erythrose 4-phosphate  (cytosol)
   Genes: WP_042470276.1

4. Transketolase, EC 2.2.1.1
   D-Erythrose 4-phosphate + D-Xylulose 5-phosphate <=> D-Fructose 6-phosphate + Glyceraldehyde 3-phosphate  (cytosol)
   Genes: WP_042472181.1 or (WP_042470249.1 and WP_042470251.1)

5. Transketolase, EC 2.2.1.1
   Alpha-D-Ribose 5-phosphate + D-Xylulose 5-phosphate <=> Glyceraldehyde 3-phosphate + Sedoheptulose 7-phosphate  (cytosol)
   Genes: WP_042472181.1 or (WP_042470249.1 and WP_042470251.1)

6. Glucose 6 phosphate isomerase, EC 5.3.1.9
   D-Glucose 6-phosphate <=> Beta D glucose 6 phosphate  (cytosol)
   Genes: WP_042471152.1

7. Beta-D-Glucose-6-phosphate NADP+ 1-oxoreductase, EC 1.1.1.49
   Nicotinamide adenine dinucleotide phosphate + Beta D glucose 6 phosphate => 6-phospho-D-glucono-1,5-lactone + H+ + Nicotinamide adenine dinucleotide phosphate - reduced  (cytosol)

8. 6-phosphogluconolactonase, EC 3.1.1.31
   6-phospho-D-glucono-1,5-lactone + H2O => 6-Phospho-D-gluconate + H+  (cytosol)
   Genes: WP_081796987.1

9. Phosphogluconate dehydrogenase, EC 1.1.1.44
   6-Phospho-D-gluconate + Nicotinamide adenine dinucleotide phosphate => CO2 + Nicotinamide adenine dinucleotide phosphate - reduced + D-Ribulose 5-phosphate  (cytosol)
   Genes: WP_042478921.1

10. Ribulose 5-phosphate 3-epimerase, EC 5.1.3.1
   D-Ribulose 5-phosphate <=> D-Xylulose 5-phosphate  (cytosol)
   Genes: WP_042470288.1 or WP_042471816.1

11. Ribose-5-phosphate isomerase, EC 5.3.1.6
   Alpha-D-Ribose 5-phosphate <=> D-Ribulose 5-phosphate  (cytosol)
   Genes: WP_042470875.1

Genes: WP_042470823.1, WP_042470276.1, WP_042471152.1, WP_042478921.1, WP_081796987.1, WP_042470288.1, WP_042471816.1, WP_042470875.1, WP_042470838.1, WP_042472181.1, WP_042470249.1, WP_042470251.1

Subsystem: Pentose phosphate pathway